L-alanine degradation via dehydrogenase pathway in Stackebrandtia nassauensis DSM 44728

Class: Amino-acid degradation. Proteins placed by automatic annotation (unreviewed entries).

Sub-pathway: NH(3) and pyruvate from L-alanine
Step 1 of 1: alanine dehydrogenase (EC 1.4.1.1). Genes: Snas_4430 (D3Q526)
  L-alanine + NAD(+) + H2O = pyruvate + NH4(+) + NADH + H(+) [RHEA:18405]
